Pathway: Glycosphingolipid biosynthesis - ganglio series - Wallemia mellicola
KEGG pathway wse00604
Organism: Wallemia mellicola (Eukaryotes > Fungi > Basidiomycetes > Wallemiomycetes)
The steps and any description are KEGG's general ones. This genome's genes are matched to them by orthology.
Only part of this genome's gene assignments is listed here.
Class: Metabolism > Glycan biosynthesis and metabolism

[Reactions]
* GM2 => GM3. GM2 + H2O <=> GM3 + N-Acetyl-D-galactosamine (R06004, EC 3.2.1.52). Catalysed by hexosaminidase: WALSEDRAFT_60918.
